Phospholipid metabolism in Candidatus Protochlamydia naegleriophila

Class: Lipid metabolism. Proteins placed by automatic annotation (unreviewed entries).

Member: phosphate acyltransferase (EC 2.3.1.274). Genes: plsX (PNK_0545, A0A0U5JAS1)
  a fatty acyl-[ACP] + phosphate = an acyl phosphate + holo-[ACP] [RHEA:42292]
